One subsystem of EMBL GEMs Desulfobulbus mediterraneus DSM 13871, a genome-scale metabolic model of Desulfobulbus mediterraneus DSM 13871: 4 reactions and 4 genes.
The model file names no subsystems; reactions are grouped by the subsystem or pathway that their identifiers have in BiGG, VMH, KEGG or MetaCyc, so a group may be only a fragment of its pathway.

reaction | equation | compartment | EC | gene rule | PMID
Glycine C acetyltransferase  irreversible | L-2-Amino-3-oxobutanoate + Coenzyme A => Acetyl-CoA + Glycine | cytosol | 2.3.1.37 | WP_028584995.1 | -
HSDx | L-Homoserine + Nicotinamide adenine dinucleotide <=> L-Aspartate 4-semialdehyde + H+ + Nicotinamide adenine dinucleotide - reduced | cytosol | 1.1.1.3 | WP_028585943.1 | -
L-allo-Threonine Aldolase | L-Allo-threonine => Acetaldehyde + Glycine | cytosol | 4.1.2.5 | WP_028583720.1 or WP_028585611.1 | -
Threonine aldolase | L-Threonine => Acetaldehyde + Glycine | cytosol | 4.1.2.5 | WP_028583720.1 or WP_028585611.1 | -

Genes: WP_028584995.1, WP_028585943.1, WP_028583720.1, WP_028585611.1

Subsystem: Glycine, serine, alanine, and threonine metabolism